Phospholipid metabolism in Mergibacter septicus

Class: Lipid metabolism. Proteins placed by automatic annotation (unreviewed entries).

Member: acyl phosphate:glycerol-3-phosphate acyltransferase (EC 2.3.1.275). Genes: plsY (CEP48_06345, A0A8D4LMV4)
  an acyl phosphate + sn-glycerol 3-phosphate = a 1-acyl-sn-glycero-3-phosphate + phosphate [RHEA:34075]
Member: phosphate acyltransferase (EC 2.3.1.274). Genes: plsX (CEP48_06805, A0A8D4LKH5)
  a fatty acyl-[ACP] + phosphate = an acyl phosphate + holo-[ACP] [RHEA:42292]
